Taurine and hypotaurine metabolism in unclassified Lachnoclostridium (metagenomic species pangenome msp_0049)
Subsystem of Gut microbiome atlas model msp_0049, a genome-scale metabolic model of unclassified Lachnoclostridium (metagenomic species pangenome msp_0049). It holds 3 reactions.
The model file names no subsystems; reactions are grouped by the subsystem or pathway that their identifiers have in BiGG, VMH, KEGG or MetaCyc, so a group may be only a fragment of its pathway.

reaction | equation | compartment | EC | gene rule | PMID
rxn00173: Acetyl-CoA:orthophosphate acetyltransferase | Phosphate + Acetyl-CoA + H+ ⇌ CoA + Acetylphosphate | cytosol | 2.3.1.8 | - | -
rxn00225: ATP:acetate phosphotransferase | ADP + Acetylphosphate → ATP + Acetate + H+ | cytosol | 2.7.2.1, 2.7.2.15 | - | -
rxn01758 | H2O + NAD + 3-Sulfinoalanine → NADH + H+ + L-Cysteate | cytosol | - | - | -